Receptor: Os04g0416700
Organism: Oryza sativa Japonica Group

Ligands in cell-cell communication lists:
Os03g0130300: listed by PlantPhoneDB; from orthologs